Phosphatidylglycerol biosynthesis in Armillaria gallica

Class: Phospholipid metabolism. Proteins placed by automatic annotation (unreviewed entries).

Sub-pathway: phosphatidylglycerol from CDP-diacylglycerol
Step 1 of 2: CDP-diacylglycerol--glycerol-3-phosphate 1-phosphatidyltransferase (EC 2.7.8.5). Genes: ARMGADRAFT_952119 (A0A2H3EV66)
  a CDP-1,2-diacyl-sn-glycerol + sn-glycerol 3-phosphate = a 1,2-diacyl-sn-glycero-3-phospho-(1'-sn-glycero-3'-phosphate) + CMP + H(+) [RHEA:12593]
